phenylethyl acetate biosynthesis

Organism: Zea mays CML52
Source: MaizeGDB_E2P2_CML52 E2P2 pathway table (computationally predicted pathway/genome database)

Identifier: PWY-7075
Pathway class: Aromatic Compound Biosynthesis; Aroma Compound Biosynthesis; Metabolite Interconversion
Linked pathways: 2-phenylethanol -> phenylethanol biosynthesis
Expected taxonomic range: Spermatophyta
Expected taxonomic range: Spermatophyta
References: PMID 15326281, 15862098, 12692346, 16525891, 13058402, 16845703

Summary (from the reference record of this pathway):
Phenylethyl acetate has been found in a number of plants and belongs to the major group of volatile esters which define scent in flowering plants. The many volatiles that determine the composition of scent in plants are biosynthesized by a relatively small number of enzymes [PMID 15326281] which belong to basically three gene families: O-methyltransferases, acyltransferases and terpene synthases [PMID 15862098]. Acetyltransferases generally express activities towards a broader substrate spectrum; the ones which specifically acetylate 2-phenylethanol have been identified in the genus Rosa [PMID 12692346], Petunia [PMID 16525891] and Cucumis. However, to determine their role with certainty in vivo is difficult and often remains to be elucidated. It has been proposed that the specificity of acetyltransferases may be dependent on the availability of substrates and that the preferred substrates ascertained in vitro may not be consistent with the in vivo 'natural' substrate of the acetyltransferase [PMID 16525891]. The corresponding esterases which would convert phenylethyl acetate back to 2-phenylethanol still remain to be determined. However, enzymes expressing activities towards similar compounds like 1-phenylethyl acetate or phenyl acetate [PMID 13058402] in plants and microorganisms [PMID 16845703] have already been reported.

Reactions in order:
1. 2-phenylethanol + acetyl-CoA => phenylethyl acetate + coenzyme A (EC 2.3.1.224; RXN-13542)
   enzyme: acetyl-CoA-benzylalcohol acetyltransferase, encoded by Zm00019ab250280

Genes (1): Zm00019ab250280
